# LOC106295423 targets

Organism: Brassica oleracea
Source: PlantRegMap

Genes with the motif in their promoter (1799):
ccmFC LOC106292169 LOC106292172 LOC106292177 LOC106292239 LOC106292243 LOC106292277 LOC106292292 LOC106292314 LOC106292341 LOC106292360 LOC106292361 LOC106292414 LOC106292423 LOC106292445 LOC106292512 LOC106292588 LOC106292600 LOC106292624 LOC106292655 LOC106292658 LOC106292674 LOC106292707 LOC106292788 LOC106293015
LOC106293022 LOC106293094 LOC106293165 LOC106293167 LOC106293181 LOC106293193 LOC106293211 LOC106293218 LOC106293275 LOC106293290 LOC106293297 LOC106293318 LOC106293321 LOC106293325 LOC106293333 LOC106293378 LOC106293450 LOC106293486 LOC106293502 LOC106293527 LOC106293572 LOC106293583 LOC106293590 LOC106293600 LOC106293608
LOC106293633 LOC106293639 LOC106293641 LOC106293673 LOC106293674 LOC106293737 LOC106293763 LOC106293779 LOC106293808 LOC106293831 LOC106293848 LOC106293850 LOC106293869 LOC106293910 LOC106293920 LOC106293946 LOC106293948 LOC106293963 LOC106293994 LOC106294026 LOC106294032 LOC106294055 LOC106294111 LOC106294119 LOC106294121
LOC106294127 LOC106294139 LOC106294143 LOC106294280 LOC106294292 LOC106294316 LOC106294321 LOC106294361 LOC106294370 LOC106294440 LOC106294441 LOC106294465 LOC106294523 LOC106294606 LOC106294624 LOC106294638 LOC106294665 LOC106294666 LOC106294719 LOC106294720 LOC106294730 LOC106294792 LOC106294821 LOC106294837 LOC106294887
LOC106294893 LOC106294919 LOC106294929 LOC106294961 LOC106295000 LOC106295049 LOC106295067 LOC106295102 LOC106295154 LOC106295157 LOC106295187 LOC106295217 LOC106295225 LOC106295261 LOC106295279 LOC106295292 LOC106295337 LOC106295387 LOC106295403 LOC106295404 LOC106295432 LOC106295446 LOC106295511 LOC106295533 LOC106295543
LOC106295600 LOC106295602 LOC106295639 LOC106295665 LOC106295704 LOC106295747 LOC106295817 LOC106295869 LOC106295910 LOC106295980 LOC106296000 LOC106296100 LOC106296159 LOC106296317 LOC106296326 LOC106296399 LOC106296490 LOC106296493 LOC106296495 LOC106296506 LOC106296641 LOC106296674 LOC106296677 LOC106296680 LOC106296690
LOC106296696 LOC106296758 LOC106296763 LOC106296776 LOC106296824 LOC106296825 LOC106296860 LOC106296897 LOC106296971 LOC106296988 LOC106297092 LOC106297114 LOC106297138 LOC106297208 LOC106297222 LOC106297235 LOC106297237 LOC106297244 LOC106297267 LOC106297272 LOC106297301 LOC106297304 LOC106297345 LOC106297346 LOC106297350
LOC106297351 LOC106297377 LOC106297378 LOC106297379 LOC106297383 LOC106297388 LOC106297390 LOC106297400 LOC106297405 LOC106297429 LOC106297503 LOC106297510 LOC106297551 LOC106297552 LOC106297555 LOC106297559 LOC106297562 LOC106297572 LOC106297584 LOC106297593 LOC106297594 LOC106297602 LOC106297688 LOC106297717 LOC106297724
LOC106297726 LOC106297729 LOC106297746 LOC106297766 LOC106297767 LOC106297809 LOC106297818 LOC106297826 LOC106297834 LOC106297853 LOC106297860 LOC106297861 LOC106297877 LOC106297910 LOC106297915 LOC106297920 LOC106297925 LOC106297926 LOC106297966 LOC106298001 LOC106298003 LOC106298023 LOC106298025 LOC106298026 LOC106298050
LOC106298061 LOC106298065 LOC106298089 LOC106298098 LOC106298121 LOC106298123 LOC106298151 LOC106298158 LOC106298173 LOC106298190 LOC106298207 LOC106298299 LOC106298325 LOC106298486 LOC106298522 LOC106298595 LOC106298694 LOC106298777 LOC106298778 LOC106298804 LOC106298842 LOC106298863 LOC106298874 LOC106298883 LOC106298898
LOC106298900 LOC106298936 LOC106298948 LOC106298953 LOC106298987 LOC106299023 LOC106299044 LOC106299055 LOC106299067 LOC106299078 LOC106299122 LOC106299129 LOC106299149 LOC106299155 LOC106299161 LOC106299162 LOC106299183 LOC106299199 LOC106299201 LOC106299216 LOC106299272 LOC106299298 LOC106299303 LOC106299312 LOC106299330
LOC106299355 LOC106299367 LOC106299375 LOC106299400 LOC106299412 LOC106299456 LOC106299498 LOC106299507 LOC106299532 LOC106299537 LOC106299544 LOC106299582 LOC106299636 LOC106299654 LOC106299705 LOC106299741 LOC106299742 LOC106299756 LOC106299772 LOC106299817 LOC106299844 LOC106299851 LOC106299870 LOC106299943 LOC106299949
LOC106299955 LOC106300057 LOC106300066 LOC106300072 LOC106300077 LOC106300082 LOC106300126 LOC106300154 LOC106300185 LOC106300187 LOC106300222 LOC106300326 LOC106300356 LOC106300406 LOC106300409 LOC106300413 LOC106300474 LOC106300476 LOC106300497 LOC106300587 LOC106300615 LOC106300625 LOC106300651 LOC106300724 LOC106300740
LOC106300871 LOC106300879 LOC106300899 LOC106301063 LOC106301116 LOC106301121 LOC106301128 LOC106301144 LOC106301313 LOC106301335 LOC106301365 LOC106301622 LOC106301638 LOC106301647 LOC106301661 LOC106301669 LOC106301697 LOC106301733 LOC106301759 LOC106301778 LOC106301807 LOC106301824 LOC106301876 LOC106301892 LOC106301916
LOC106301923 LOC106301975 LOC106301996 LOC106302040 LOC106302108 LOC106302110 LOC106302154 LOC106302194 LOC106302198 LOC106302252 LOC106302268 LOC106302316 LOC106302329 LOC106302341 LOC106302348 LOC106302412 LOC106302423 LOC106302440 LOC106302551 LOC106302609 LOC106302612 LOC106302627 LOC106302628 LOC106302629 LOC106302632
LOC106302637 LOC106302639 LOC106302647 LOC106302648 LOC106302650 LOC106302652 LOC106302668 LOC106302676 LOC106302683 LOC106302691 LOC106302728 LOC106302740 LOC106302742 LOC106302763 LOC106302767 LOC106302776 LOC106302793 LOC106302804 LOC106302855 LOC106302863 LOC106302872 LOC106302923 LOC106302945 LOC106303029 LOC106303037
LOC106303041 LOC106303074 LOC106303095 LOC106303100 LOC106303105 LOC106303115 LOC106303134 LOC106303164 LOC106303166 LOC106303171 LOC106303175 LOC106303205 LOC106303224 LOC106303244 LOC106303278 LOC106303301 LOC106303302 LOC106303305 LOC106303383 LOC106303390 LOC106303403 LOC106303438 LOC106303484 LOC106303502 LOC106303507
LOC106303530 LOC106303561 LOC106303618 LOC106303650 LOC106303773 LOC106303813 LOC106303890 LOC106303919 LOC106304015 LOC106304019 LOC106304020 LOC106304033 LOC106304037 LOC106304082 LOC106304166 LOC106304212 LOC106304232 LOC106304260 LOC106304288 LOC106304336 LOC106304365 LOC106304392 LOC106304394 LOC106304403 LOC106304410
LOC106304462 LOC106304479 LOC106304493 LOC106304538 LOC106304580 LOC106304616 LOC106304624 LOC106304648 LOC106304679 LOC106304693 LOC106304698 LOC106304699 LOC106304712 LOC106304790 LOC106304794 LOC106304798 LOC106304864 LOC106304899 LOC106304904 LOC106304905 LOC106304980 LOC106305018 LOC106305040 LOC106305044 LOC106305050
LOC106305051 LOC106305060 LOC106305074 LOC106305098 LOC106305144 LOC106305156 LOC106305194 LOC106305199 LOC106305213 LOC106305224 LOC106305233 LOC106305256 LOC106305260 LOC106305275 LOC106305306 LOC106305352 LOC106305356 LOC106305368 LOC106305369 LOC106305379 LOC106305439 LOC106305457 LOC106305467 LOC106305472 LOC106305484
LOC106305521 LOC106305533 LOC106305547 LOC106305549 LOC106305554 LOC106305599 LOC106305607 LOC106305643 LOC106305645 LOC106305676 LOC106305677 LOC106305681 LOC106305683 LOC106305700 LOC106305733 LOC106305735 LOC106305750 LOC106305788 LOC106305799 LOC106305811 LOC106305818 LOC106305820 LOC106305849 LOC106305871 LOC106305909
LOC106306009 LOC106306048 LOC106306107 LOC106306112 LOC106306114 LOC106306127 LOC106306247 LOC106306424 LOC106306464 LOC106306568 LOC106306582 LOC106306607 LOC106306622 LOC106306697 LOC106306786 LOC106306816 LOC106306861 LOC106306897 LOC106306908 LOC106306986 LOC106307075 LOC106307118 LOC106307207 LOC106307329 LOC106307378
LOC106307382 LOC106307464 LOC106307466 LOC106307501 LOC106307542 LOC106307622 LOC106307628 LOC106307769 LOC106307843 LOC106307857 LOC106307870 LOC106307888 LOC106307889 LOC106307915 LOC106307943 LOC106307955 LOC106307980 LOC106308107 LOC106308108 LOC106308115 LOC106308132 LOC106308150 LOC106308235 LOC106308319 LOC106308346
LOC106308366 LOC106308381 LOC106308384 LOC106308385 LOC106308393 LOC106308564 LOC106308579 LOC106308594 LOC106308613 LOC106308681 LOC106308727 LOC106308729 LOC106308789 LOC106308791 LOC106308806 LOC106308839 LOC106308843 LOC106308864 LOC106308937 LOC106308963 LOC106308968 LOC106309005 LOC106309017 LOC106309020 LOC106309021
LOC106309050 LOC106309060 LOC106309064 LOC106309079 LOC106309099 LOC106309112 LOC106309156 LOC106309189 LOC106309205 LOC106309207 LOC106309210 LOC106309222 LOC106309223 LOC106309233 LOC106309262 LOC106309270 LOC106309273 LOC106309278 LOC106309340 LOC106309391 LOC106309395 LOC106309401 LOC106309418 LOC106309419 LOC106309444
LOC106309452 LOC106309460 LOC106309492 LOC106309493 LOC106309494 LOC106309511 LOC106309526 LOC106309574 LOC106309713 LOC106309722 LOC106309772 LOC106309803 LOC106309824 LOC106309859 LOC106309863 LOC106309901 LOC106309907 LOC106310010 LOC106310052 LOC106310089 LOC106310140 LOC106310158 LOC106310185 LOC106310186 LOC106310300
LOC106310306 LOC106310331 LOC106310353 LOC106310358 LOC106310385 LOC106310428 LOC106310452 LOC106310458 LOC106310510 LOC106310523 LOC106310525 LOC106310574 LOC106310586 LOC106310645 LOC106310657 LOC106310658 LOC106310661 LOC106310672 LOC106310722 LOC106310730 LOC106310735 LOC106310744 LOC106310745 LOC106310753 LOC106310754
LOC106310772 LOC106310774 LOC106310778 LOC106310835 LOC106310871 LOC106310877 LOC106310886 LOC106310897 LOC106310961 LOC106310973 LOC106310992 LOC106311031 LOC106311039 LOC106311060 LOC106311082 LOC106311089 LOC106311090 LOC106311145 LOC106311192 LOC106311196 LOC106311218 LOC106311225 LOC106311262 LOC106311314 LOC106311331
LOC106311332 LOC106311334 LOC106311345 LOC106311360 LOC106311374 LOC106311394 LOC106311396 LOC106311434 LOC106311493 LOC106311497 LOC106311498 LOC106311518 LOC106311551 LOC106311591 LOC106311619 LOC106311631 LOC106311687 LOC106311711 LOC106311713 LOC106311719 LOC106311758 LOC106311919 LOC106312024 LOC106312087 LOC106312108
LOC106312114 LOC106312134 LOC106312380 LOC106312443 LOC106312510 LOC106312580 LOC106312604 LOC106312649 LOC106312666 LOC106312678 LOC106312703 LOC106312759 LOC106312776 LOC106312858 LOC106312946 LOC106312965 LOC106312980 LOC106312984 LOC106312992 LOC106313010 LOC106313017 LOC106313076 LOC106313118 LOC106313238 LOC106313283
LOC106313285 LOC106313307 LOC106313311 LOC106313343 LOC106313344 LOC106313422 LOC106313510 LOC106313537 LOC106313569 LOC106313645 LOC106313665 LOC106313771 LOC106313892 LOC106313918 LOC106313920 LOC106313949 LOC106313957 LOC106314010 LOC106314023 LOC106314043 LOC106314062 LOC106314063 LOC106314109 LOC106314111 LOC106314151
LOC106314155 LOC106314166 LOC106314190 LOC106314205 LOC106314250 LOC106314261 LOC106314267 LOC106314274 LOC106314279 LOC106314289 LOC106314292 LOC106314329 LOC106314369 LOC106314383 LOC106314386 LOC106314397 LOC106314417 LOC106314431 LOC106314454 LOC106314462 LOC106314492 LOC106314503 LOC106314536 LOC106314544 LOC106314555
LOC106314565 LOC106314572 LOC106314580 LOC106314600 LOC106314630 LOC106314665 LOC106314672 LOC106314675 LOC106314710 LOC106314725 LOC106314843 LOC106314885 LOC106314970 LOC106315009 LOC106315015 LOC106315076 LOC106315097 LOC106315106 LOC106315120 LOC106315121 LOC106315135 LOC106315144 LOC106315192 LOC106315197 LOC106315201
LOC106315263 LOC106315279 LOC106315284 LOC106315308 LOC106315351 LOC106315361 LOC106315385 LOC106315430 LOC106315437 LOC106315457 LOC106315487 LOC106315488 LOC106315516 LOC106315522 LOC106315537 LOC106315659 LOC106315673 LOC106315767 LOC106315889 LOC106316014 LOC106316033 LOC106316063 LOC106316075 LOC106316100 LOC106316158
LOC106316218 LOC106316242 LOC106316267 LOC106316281 LOC106316320 LOC106316334 LOC106316370 LOC106316395 LOC106316412 LOC106316462 LOC106316491 LOC106316568 LOC106316611 LOC106316624 LOC106316626 LOC106316628 LOC106316690 LOC106316709 LOC106316734 LOC106316849 LOC106316854 LOC106316976 LOC106316999 LOC106317013 LOC106317073
LOC106317133 LOC106317159 LOC106317184 LOC106317205 LOC106317207 LOC106317227 LOC106317249 LOC106317286 LOC106317318 LOC106317342 LOC106317356 LOC106317360 LOC106317363 LOC106317391 LOC106317408 LOC106317422 LOC106317445 LOC106317508 LOC106317546 LOC106317564 LOC106317582 LOC106317587 LOC106317597 LOC106317694 LOC106317732
LOC106317766 LOC106317823 LOC106317839 LOC106317845 LOC106317853 LOC106317859 LOC106317907 LOC106317940 LOC106317992 LOC106318053 LOC106318063 LOC106318130 LOC106318200 LOC106318201 LOC106318267 LOC106318282 LOC106318351 LOC106318364 LOC106318430 LOC106318527 LOC106318621 LOC106318655 LOC106318700 LOC106318772 LOC106318786
LOC106318792 LOC106318808 LOC106318823 LOC106318828 LOC106318846 LOC106318934 LOC106318988 LOC106318999 LOC106319061 LOC106319112 LOC106319190 LOC106319224 LOC106319273 LOC106319282 LOC106319298 LOC106319380 LOC106319421 LOC106319471 LOC106319485 LOC106319527 LOC106319554 LOC106319575 LOC106319605 LOC106319606 LOC106319657
LOC106319695 LOC106319703 LOC106319724 LOC106319732 LOC106319739 LOC106319749 LOC106319767 LOC106319775 LOC106319820 LOC106319829 LOC106319834 LOC106319835 LOC106319914 LOC106319915 LOC106319974 LOC106319984 LOC106320061 LOC106320064 LOC106320099 LOC106320101 LOC106320186 LOC106320253 LOC106320330 LOC106320348 LOC106320369
LOC106320373 LOC106320400 LOC106320410 LOC106320446 LOC106320495 LOC106320504 LOC106320545 LOC106320547 LOC106320600 LOC106320651 LOC106320727 LOC106320806 LOC106320853 LOC106320855 LOC106320868 LOC106320912 LOC106320939 LOC106320975 LOC106320982 LOC106321004 LOC106321006 LOC106321011 LOC106321018 LOC106321034 LOC106321161
LOC106321165 LOC106321166 LOC106321266 LOC106321344 LOC106321389 LOC106321394 LOC106321409 LOC106321433 LOC106321476 LOC106321494 LOC106321538 LOC106321551 LOC106321580 LOC106321609 LOC106321620 LOC106321636 LOC106321637 LOC106321641 LOC106321650 LOC106321765 LOC106321807 LOC106321859 LOC106321865 LOC106321872 LOC106321889
LOC106322446 LOC106322482 LOC106322626 LOC106322694 LOC106322746 LOC106322760 LOC106322802 LOC106322897 LOC106322924 LOC106322958 LOC106322970 LOC106323020 LOC106323077 LOC106323093 LOC106323156 LOC106323164 LOC106323183 LOC106323204 LOC106323215 LOC106323220 LOC106323223 LOC106323224 LOC106323292 LOC106323317 LOC106323353
LOC106323384 LOC106323397 LOC106323416 LOC106323418 LOC106323424 LOC106323434 LOC106323435 LOC106323439 LOC106323462 LOC106323464 LOC106323491 LOC106323540 LOC106323591 LOC106323619 LOC106323668 LOC106323694 LOC106323696 LOC106323746 LOC106323755 LOC106323773 LOC106323785 LOC106323789 LOC106323809 LOC106323810 LOC106323827
LOC106323841 LOC106323888 LOC106323901 LOC106323929 LOC106324029 LOC106324051 LOC106324052 LOC106324080 LOC106324137 LOC106324138 LOC106324159 LOC106324183 LOC106324190 LOC106324206 LOC106324223 LOC106324228 LOC106324247 LOC106324264 LOC106324276 LOC106324299 LOC106324310 LOC106324352 LOC106324377 LOC106324390 LOC106324397
LOC106324429 LOC106324483 LOC106324485 LOC106324486 LOC106324539 LOC106324540 LOC106324558 LOC106324573 LOC106324586 LOC106324595 LOC106324604 LOC106324656 LOC106324721 LOC106324749 LOC106324796 LOC106324806 LOC106324862 LOC106324866 LOC106324872 LOC106324934 LOC106324947 LOC106324988 LOC106325034 LOC106325036 LOC106325049
LOC106325057 LOC106325092 LOC106325099 LOC106325184 LOC106325292 LOC106325309 LOC106325315 LOC106325374 LOC106325459 LOC106325514 LOC106325534 LOC106325538 LOC106325595 LOC106325634 LOC106325635 LOC106325690 LOC106325698 LOC106325718 LOC106325733 LOC106325792 LOC106325806 LOC106325809 LOC106325825 LOC106325886 LOC106325932
LOC106325956 LOC106325961 LOC106326009 LOC106326013 LOC106326017 LOC106326052 LOC106326095 LOC106326130 LOC106326169 LOC106326215 LOC106326223 LOC106326237 LOC106326362 LOC106326369 LOC106326402 LOC106326423 LOC106326424 LOC106326479 LOC106326499 LOC106326530 LOC106326558 LOC106326569 LOC106326592 LOC106326603 LOC106326687
LOC106326714 LOC106326728 LOC106326739 LOC106326750 LOC106326819 LOC106326910 LOC106326913 LOC106326965 LOC106327084 LOC106327097 LOC106327147 LOC106327163 LOC106327221 LOC106327295 LOC106327310 LOC106327353 LOC106327370 LOC106327374 LOC106327390 LOC106327404 LOC106327455 LOC106327466 LOC106327575 LOC106327583 LOC106327586
LOC106327601 LOC106327644 LOC106327665 LOC106327732 LOC106327794 LOC106327844 LOC106327872 LOC106327881 LOC106327908 LOC106327936 LOC106328010 LOC106328011 LOC106328092 LOC106328093 LOC106328117 LOC106328189 LOC106328216 LOC106328219 LOC106328253 LOC106328261 LOC106328282 LOC106328345 LOC106328443 LOC106328479 LOC106328589
LOC106328732 LOC106328738 LOC106328925 LOC106328951 LOC106328959 LOC106329052 LOC106329126 LOC106329162 LOC106329221 LOC106329273 LOC106329301 LOC106329379 LOC106329400 LOC106329403 LOC106329405 LOC106329415 LOC106329433 LOC106329456 LOC106329481 LOC106329510 LOC106329516 LOC106329632 LOC106329670 LOC106329693 LOC106329699
LOC106329712 LOC106329723 LOC106329724 LOC106329725 LOC106329758 LOC106329764 LOC106329776 LOC106329778 LOC106329794 LOC106329796 LOC106329810 LOC106329825 LOC106329838 LOC106329866 LOC106329934 LOC106329969 LOC106329975 LOC106330041 LOC106330045 LOC106330093 LOC106330095 LOC106330111 LOC106330131 LOC106330134 LOC106330157
LOC106330159 LOC106330165 LOC106330172 LOC106330177 LOC106330247 LOC106330249 LOC106330251 LOC106330255 LOC106330263 LOC106330268 LOC106330288 LOC106330296 LOC106330306 LOC106330339 LOC106330344 LOC106330398 LOC106330429 LOC106330448 LOC106330473 LOC106330476 LOC106330491 LOC106330498 LOC106330519 LOC106330527 LOC106330549
LOC106330567 LOC106330590 LOC106330617 LOC106330619 LOC106330642 LOC106330656 LOC106330693 LOC106330696 LOC106330700 LOC106330711 LOC106330726 LOC106330825 LOC106330827 LOC106330859 LOC106330886 LOC106330917 LOC106330928 LOC106330972 LOC106330989 LOC106330994 LOC106331014 LOC106331021 LOC106331025 LOC106331033 LOC106331043
LOC106331050 LOC106331061 LOC106331078 LOC106331110 LOC106331132 LOC106331149 LOC106331150 LOC106331153 LOC106331158 LOC106331190 LOC106331217 LOC106331224 LOC106331232 LOC106331252 LOC106331257 LOC106331258 LOC106331334 LOC106331394 LOC106331407 LOC106331430 LOC106331459 LOC106331493 LOC106331540 LOC106331547 LOC106331556
LOC106331636 LOC106331647 LOC106331656 LOC106331661 LOC106331742 LOC106331780 LOC106331853 LOC106331873 LOC106331960 LOC106332056 LOC106332083 LOC106332092 LOC106332121 LOC106332181 LOC106332196 LOC106332199 LOC106332210 LOC106332273 LOC106332282 LOC106332289 LOC106332405 LOC106332418 LOC106332420 LOC106332469 LOC106332558
LOC106332593 LOC106332638 LOC106332662 LOC106332676 LOC106332696 LOC106332821 LOC106332836 LOC106332841 LOC106332847 LOC106332849 LOC106332865 LOC106332875 LOC106332891 LOC106332951 LOC106332966 LOC106332974 LOC106332991 LOC106333009 LOC106333165 LOC106333167 LOC106333192 LOC106333252 LOC106333293 LOC106333301 LOC106333304
LOC106333306 LOC106333343 LOC106333351 LOC106333356 LOC106333381 LOC106333428 LOC106333444 LOC106333445 LOC106333500 LOC106333553 LOC106333557 LOC106333582 LOC106333583 LOC106333655 LOC106333693 LOC106333710 LOC106333713 LOC106333732 LOC106333747 LOC106333756 LOC106333758 LOC106333792 LOC106333827 LOC106333829 LOC106333830
LOC106333872 LOC106333919 LOC106333922 LOC106333928 LOC106333947 LOC106334048 LOC106334053 LOC106334057 LOC106334088 LOC106334124 LOC106334131 LOC106334180 LOC106334189 LOC106334215 LOC106334264 LOC106334306 LOC106334330 LOC106334338 LOC106334339 LOC106334347 LOC106334349 LOC106334359 LOC106334388 LOC106334410 LOC106334421
LOC106334567 LOC106334588 LOC106334591 LOC106334610 LOC106334615 LOC106334620 LOC106334651 LOC106334766 LOC106334782 LOC106334810 LOC106334831 LOC106334834 LOC106334840 LOC106334862 LOC106334867 LOC106334877 LOC106334878 LOC106334888 LOC106334960 LOC106334964 LOC106335034 LOC106335065 LOC106335141 LOC106335167 LOC106335283
LOC106335322 LOC106335336 LOC106335419 LOC106335455 LOC106335518 LOC106335526 LOC106335530 LOC106335655 LOC106335777 LOC106335782 LOC106335819 LOC106335825 LOC106335835 LOC106335840 LOC106335843 LOC106335869 LOC106335977 LOC106336016 LOC106336067 LOC106336131 LOC106336149 LOC106336153 LOC106336175 LOC106336313 LOC106336473
LOC106336495 LOC106336564 LOC106336575 LOC106336659 LOC106336759 LOC106336794 LOC106336827 LOC106336923 LOC106337026 LOC106337040 LOC106337103 LOC106337116 LOC106337144 LOC106337172 LOC106337177 LOC106337184 LOC106337189 LOC106337213 LOC106337221 LOC106337263 LOC106337282 LOC106337351 LOC106337389 LOC106337400 LOC106337413
LOC106337419 LOC106337448 LOC106337512 LOC106337571 LOC106337611 LOC106337637 LOC106337652 LOC106337708 LOC106337710 LOC106337735 LOC106337746 LOC106337747 LOC106337762 LOC106337791 LOC106337845 LOC106337852 LOC106337868 LOC106337893 LOC106337907 LOC106337909 LOC106337916 LOC106338025 LOC106338027 LOC106338039 LOC106338066
LOC106338087 LOC106338088 LOC106338108 LOC106338129 LOC106338146 LOC106338206 LOC106338218 LOC106338258 LOC106338261 LOC106338262 LOC106338287 LOC106338325 LOC106338344 LOC106338358 LOC106338367 LOC106338382 LOC106338413 LOC106338482 LOC106338486 LOC106338531 LOC106338532 LOC106338535 LOC106338538 LOC106338560 LOC106338562
LOC106338564 LOC106338571 LOC106338573 LOC106338581 LOC106338594 LOC106338596 LOC106338605 LOC106338619 LOC106338677 LOC106338698 LOC106338743 LOC106338744 LOC106338780 LOC106338804 LOC106338848 LOC106338881 LOC106338901 LOC106338940 LOC106338945 LOC106338946 LOC106338947 LOC106339017 LOC106339020 LOC106339032 LOC106339079
LOC106339095 LOC106339101 LOC106339142 LOC106339150 LOC106339165 LOC106339172 LOC106339253 LOC106339270 LOC106339272 LOC106339273 LOC106339308 LOC106339371 LOC106339454 LOC106339459 LOC106339468 LOC106339521 LOC106339578 LOC106339596 LOC106339612 LOC106339691 LOC106339693 LOC106339801 LOC106339818 LOC106339832 LOC106339870
LOC106339940 LOC106339945 LOC106339967 LOC106340073 LOC106340081 LOC106340092 LOC106340239 LOC106340261 LOC106340264 LOC106340292 LOC106340307 LOC106340335 LOC106340338 LOC106340390 LOC106340410 LOC106340443 LOC106340455 LOC106340458 LOC106340478 LOC106340516 LOC106340524 LOC106340531 LOC106340581 LOC106340595 LOC106340606
LOC106340613 LOC106340636 LOC106340647 LOC106340650 LOC106340662 LOC106340812 LOC106340847 LOC106340851 LOC106340870 LOC106340891 LOC106340926 LOC106340977 LOC106341007 LOC106341020 LOC106341036 LOC106341076 LOC106341082 LOC106341148 LOC106341168 LOC106341186 LOC106341243 LOC106341264 LOC106341287 LOC106341322 LOC106341398
LOC106341405 LOC106341431 LOC106341440 LOC106341471 LOC106341510 LOC106341520 LOC106341530 LOC106341581 LOC106341590 LOC106341617 LOC106341622 LOC106341703 LOC106341704 LOC106341726 LOC106341819 LOC106341910 LOC106341920 LOC106341923 LOC106342286 LOC106342287 LOC106342310 LOC106342402 LOC106342544 LOC106342580 LOC106342610
LOC106342683 LOC106342700 LOC106342710 LOC106342738 LOC106342753 LOC106342798 LOC106342821 LOC106342899 LOC106342938 LOC106343021 LOC106343091 LOC106343094 LOC106343189 LOC106343191 LOC106343264 LOC106343283 LOC106343293 LOC106343308 LOC106343322 LOC106343387 LOC106343416 LOC106343527 LOC106343539 LOC106343605 LOC106343618
LOC106343643 LOC106343791 LOC106343817 LOC106343854 LOC106343971 LOC106343987 LOC106344009 LOC106344024 LOC106344025 LOC106344039 LOC106344041 LOC106344046 LOC106344062 LOC106344082 LOC106344171 LOC106344215 LOC106344250 LOC106344275 LOC106344281 LOC106344321 LOC106344337 LOC106344340 LOC106344372 LOC106344419 LOC106344428
LOC106344436 LOC106344450 LOC106344457 LOC106344462 LOC106344491 LOC106344552 LOC106344560 LOC106344594 LOC106344607 LOC106344680 LOC106344702 LOC106344738 LOC106344753 LOC106344846 LOC106344854 LOC106344911 LOC106345000 LOC106345003 LOC106345018 LOC106345029 LOC106345037 LOC106345080 LOC106345108 LOC106345114 LOC106345118
LOC106345127 LOC106345134 nad3 orf100b orf123 TRNAA-CGC TRNAC-GCA TRNAD-GUC TRNAF-GAA TRNAG-GCC TRNAG-UCC TRNAK-CUU TRNAK-UUU TRNAL-CAG TRNAP-UGG TRNAR-ACG TRNAR-UCG TRNAR-UCU TRNAT-AGU TRNAT-CGU TRNAV-AAC TRNAV-CAC TRNAW-CCA trnG
